A KEGG organism pathway
Organism: Pseudoalteromonas marina (Prokaryotes > Bacteria > other Gammaproteobacteria > Pseudoalteromonas)
The steps and any description are KEGG's general ones. This genome's genes are matched to them by orthology.

Interactions and regulation (reference wiring, genes placed by orthology):
  CPA52_12630 [glrK] activates CPA52_12620 [glrR] by phosphorylation.
  CPA52_00965 [crp]/CPA52_06775 [crp] induces expression of CPA52_13620 [zur].

Genes:
  CPA52_09270: diguanylate cyclase [K10911]
  CPA52_01490: RNA chaperone Hfq [K03666]
  CPA52_07010: anthranilate synthase component 1 [K01657; EC 4.1.3.27]
  CPA52_01195: type 1 glutamine amidotransferase [K01658; EC 4.1.3.27]
  CPA52_07005: type 1 glutamine amidotransferase [K01658; EC 4.1.3.27]
  CPA52_12630: sensor histidine kinase [K07711; EC 2.7.13.3]
  CPA52_12620: two-component system response regulator GlrR [K07715]
  CPA52_01545: signal peptide prediction [K02055]
  CPA52_00965: hypothetical protein [K10914]
  CPA52_06775: Crp/Fnr family transcriptional regulator [K10914]
  CPA52_13620: transcriptional repressor [K09823]
  CPA52_02830: GTP cyclohydrolase II RibA [K01497; EC 3.5.4.25]
  ribD (CPA52_03420): riboflavin biosynthesis protein RibD [K11752; EC 3.5.4.26, 1.1.1.193]
  CPA52_00025: membrane protein insertase YidC [K03217]
  CPA52_02190: peptidase S8 [K14645; EC 3.4.21.-]
  CPA52_01325: preprotein translocase subunit SecE [K03073]
  CPA52_04825: preprotein translocase subunit SecG [K03075]
  CPA52_14925: preprotein translocase subunit SecY [K03076]
  CPA52_01750: preprotein translocase subunit YajC [K03210]
  CPA52_14475: preprotein translocase subunit SecA [K03070; EC 7.4.2.8]
  CPA52_01925: signal recognition particle-docking protein FtsY [K03110]
  CPA52_01985: protein-export chaperone SecB [K03071]
  CPA52_11375: signal recognition particle protein [K03106; EC 3.6.5.4]

Name of this pathway: Quorum sensing - Pseudoalteromonas marina
KEGG pathway pmaa02024
Class: Cellular Processes > Cellular community - prokaryotes

Quorum sensing (QS) is a regulatory system that allows bacteria to share information about cell density and adjust gene expression accordingly. All QS bacteria produce and release chemical signal molecules called autoinducers (AIs) that increase in concentration as a function of cell density. The most commonly studied AIs belong to one of the following three categories: acylated homoserine lactones, also referred to as AI-1, used by Gram-negative bacteria; peptide signals, used by Gram-positive bacteria; and AI-2, used by both Gram-negative and Gram-positive bacteria. QS can be divided into at least 4 steps: production of AIs by the bacterial cell; release of AIs, either actively or passively, into the surrounding environment; recognition of AIs by specific receptors; and leading to changes in gene regulation once they exceed a threshold concentration. The processes controlled by QS include virulence, competence, conjugation, antibiotic production, motility, sporulation, and biofilm formation.
